# Steroid degradation - Planococcus maritimus
KEGG pathway pmat00984
Organism: Planococcus maritimus (Prokaryotes > Bacteria > Bacilli > Planococcus)
Genes are placed on KEGG's reference pathway by orthology. The organism may not use every step.
Only part of this genome's gene assignments is listed here.
Class: Metabolism > Xenobiotics biodegradation and metabolism

Reactions:
* 3-[(3aS,4S,5R,7aS)-5-Hydroxy-7a-methyl-1-oxooctahydro-1H-inden-4-yl]-3-oxopropanoyl-CoA => Acetyl-CoA + (3aS,4S,5R,7aS)-5-Hydroxy-7a-methyl-1-oxooctahydro-1H-indene-4-carboxyl-CoA. 3-[(3aS,4S,5R,7aS)-5-Hydroxy-7a-methyl-1-oxooctahydro-1H-inden-4-yl]-3-oxopropanoyl-CoA + CoA <=> (3aS,4S,5R,7aS)-5-Hydroxy-7a-methyl-1-oxooctahydro-1H-indene-4-carboxyl-CoA + Acetyl-CoA (R13479, EC 2.3.1.16). Catalysed by acetyl-CoA acyltransferase: BBI11_03285, BBI11_06560.
* 9-Carboxy-6-methyl-3,7-dioxononanoyl-CoA => Acetyl-CoA + 7-Carboxy-4-methyl-5-oxoheptanoyl-CoA. 9-Carboxy-6-methyl-3,7-dioxononanoyl-CoA + CoA <=> 7-Carboxy-4-methyl-5-oxoheptanoyl-CoA + Acetyl-CoA (R13483, EC 2.3.1.16). Catalysed by acetyl-CoA acyltransferase: BBI11_03285, BBI11_06560.
* 3,24-Dioxocholest-4-en-26-oyl-CoA => Propanoyl-CoA + 3-Oxochol-4-en-24-oyl-CoA. 3,24-Dioxocholest-4-en-26-oyl-CoA + CoA <=> 3-Oxochol-4-en-24-oyl-CoA + Propanoyl-CoA (R13467, EC 2.3.1.16). Catalysed by acetyl-CoA acyltransferase: BBI11_03285, BBI11_06560.
* 3,22-Dioxochol-4-en-24-oyl-CoA => Acetyl-CoA + 3-Oxopregnene-20-carboxyl-CoA. 3,22-Dioxochol-4-en-24-oyl-CoA + CoA <=> 3-Oxopregnene-20-carboxyl-CoA + Acetyl-CoA (R13471, EC 2.3.1.16). Catalysed by acetyl-CoA acyltransferase: BBI11_03285, BBI11_06560.
